Formaldehyde assimilation via RuMP pathway in Staphylococcus pseudintermedius

Class: One-carbon metabolism. Proteins placed by automatic annotation (unreviewed entries).

Sub-pathway: D-fructose 6-phosphate from D-ribulose 5-phosphate and formaldehyde
Step 1 of 2: 3-hexulose-6-phosphate synthase (EC 4.1.2.43). Genes: hxlA (EGV54_13670, A0A166QWZ6)
  D-ribulose 5-phosphate + formaldehyde = D-arabino-hex-3-ulose 6-phosphate [RHEA:25201]
